Organism: Shouchella clausii DSM 8716, genome GCF_002250115.1 (Bacilli); 4 of 5 orthologous groups of one pathway present.

- DeoD, Purine-nucleoside phosphorylase (COG0813; EC 2.4.2.1): BC8716_RS07105 (WP_062744753.1, 236 aa)
- XapA, Purine nucleoside phosphorylase (COG0005; EC 2.4.2.1): BC8716_RS08655 (WP_094424895.1, 275 aa)
- Apt, Adenine/guanine phosphoribosyltransferases (COG0503; EC 2.4.2.7): BC8716_RS06180 (WP_094424351.1, 277 aa), BC8716_RS20570 (WP_094428718.1, 171 aa), BC8716_RS21240 (WP_094428916.1, 201 aa)
- HptA, Hypoxanthine-guanine phosphoribosyltransferase (COG0634; EC 2.4.2.8): BC8716_RS06025 (WP_094424326.1, 179 aa)
Not found in this genome: Hpt1 (COG2236)

Pathway or system: Purine salvage.
